Methionine biosynthesis in Lachnoclostridium phytofermentans ISDg

Genome GCF_000018685.1 (Clostridia); 7 of 10 orthologous groups present.

- ThrA, Homoserine dehydrogenase (COG0460; EC 1.1.1.3): CPHY_RS18685 (WP_012201598.1, 400 aa)
  (1) L-homoserine + NAD(+) = L-aspartate 4-semialdehyde + NADH + H(+). (2) L-homoserine + NADP(+) = L-aspartate 4-semialdehyde + NADPH + H(+)
- MetA, Homoserine O-succinyltransferase (COG1897; EC 2.3.1.46): CPHY_RS15135 (WP_012200934.1, 301 aa)
  L-homoserine + succinyl-CoA = O-succinyl-L-homoserine + CoA
- MetC, Cystathionine gamma-synthase (COG0626; EC 2.5.1.48): CPHY_RS06450 (WP_012199259.1, 384 aa)
  O-succinyl-L-homoserine + L-cysteine = L,L-cystathionine + succinate + H(+)
- MET17, O-acetylhomoserine sulfhydrylase (COG2873; EC 2.5.1.49): CPHY_RS00055 (WP_012198044.1, 428 aa), CPHY_RS14240 (WP_012200771.1, 425 aa)
  O-acetyl-L-homoserine + methanethiol = L-methionine + acetate + H(+)
- MetH1, Methionine synthase I (cobalamin-dependent), methyltransferase domain (COG0646; EC 2.1.1.13): CPHY_RS16885 (WP_012201262.1, 841 aa)
  (6S)-5-methyl-5,6,7,8-tetrahydrofolate + L-homocysteine = (6S)-5,6,7,8-tetrahydrofolate + L-methionine
- MetH2, Methionine synthase I, cobalamin-binding domain (COG1410; EC 2.1.1.13): CPHY_RS16885 (WP_012201262.1, 841 aa)
  (6S)-5-methyl-5,6,7,8-tetrahydrofolate + L-homocysteine = (6S)-5,6,7,8-tetrahydrofolate + L-methionine
- MetK, S-adenosylmethionine synthetase (COG0192; EC 2.5.1.6): CPHY_RS20045 (WP_012201868.1, 396 aa)
  L-methionine + ATP + H2O = S-adenosyl-L-methionine + phosphate + diphosphate
Not found in this genome: MET2 (COG2021), MetE (COG0620), MetK2 (COG1812)
